Organism: Puniceibacterium antarcticum. Proteins placed by automatic annotation (unreviewed entries).

Member: tRNA (guanine(46)-N(7))-methyltransferase (EC 2.1.1.33). Genes: trmB (P775_13125, A0A2G8RDV5)
  guanosine(46) in tRNA + S-adenosyl-L-methionine = N(7)-methylguanosine(46) in tRNA + S-adenosyl-L-homocysteine [RHEA:42708]

Pathway: N(7)-methylguanine-tRNA biosynthesis (trna modification) in Puniceibacterium antarcticum.
